One subsystem of AGORA2 Bacteroides acidifaciens ERR2221207, a genome-scale metabolic model of Bacteroides acidifaciens ERR2221207, version 2.01: 4 reactions and 5 genes.

1. 8-amino-7-oxononanoate synthase, EC 2.3.1.47
   L-alanine + H+ + Pimeloyl-CoA ⇌ 8-Amino-7-oxononanoate + CO2 + CoA  (cytosol)
   Genes: ERR2221207.contigs.RAST.CDS.1696 or ERR2221207.contigs.RAST.CDS.2537
   MetaNetX MNXR733

2. adenosylmethionine-8-amino-7-oxononanoate transaminase, EC 2.6.1.62
   8-Amino-7-oxononanoate + S-Adenosyl-L-methionine ⇌ S-Adenosyl-4-methylthio-2-oxobutanoate + 7,8-Diaminononanoate  (cytosol)
   Genes: ERR2221207.contigs.RAST.CDS.2538
   MetaNetX MNXR700

3. dethiobiotin synthase, EC 6.3.3.3
   ATP + CO2 + 7,8-Diaminononanoate → ADP + Dethiobiotin + 3 H+ + phosphate  (cytosol)
   Genes: ERR2221207.contigs.RAST.CDS.2534
   MetaNetX MNXR1455

4. biotin-carboxyl-carrier-protein:carbon-dioxide ligase (ADP-forming)
   Holocarboxylase (biotin covalent bound to Lys residue of apoC) + ATP + Bicarbonate → ADP + Carboxybiotin-carboxyl-carrier protein + H+ + phosphate  (cytosol)
   Genes: unknown gene and ERR2221207.contigs.RAST.CDS.2395 and unknown genes

Subsystem: Biotin metabolism